Pyridoxine 5'-phosphate biosynthesis in Succinatimonas hippei YIT 12066

Class: Cofactor biosynthesis. Proteins placed by automatic annotation (unreviewed entries).

Sub-pathway: pyridoxine 5'-phosphate from D-erythrose 4-phosphate
Step 2 of 5: 4-phosphoerythronate dehydrogenase (EC 1.1.1.290). Genes: pdxB (HMPREF9444_02110, E8LMW2)
  4-phospho-D-erythronate + NAD(+) = (R)-3-hydroxy-2-oxo-4-phosphooxybutanoate + NADH + H(+) [RHEA:18829]
Step 3 of 5: phosphoserine transaminase (EC 2.6.1.52). Genes: serC (HMPREF9444_01727, E8LLV4)
  4-(phosphooxy)-L-threonine + 2-oxoglutarate = (R)-3-hydroxy-2-oxo-4-phosphooxybutanoate + L-glutamate [RHEA:16573]
  O-phospho-L-serine + 2-oxoglutarate = 3-phosphooxypyruvate + L-glutamate [RHEA:14329]
Step 4 of 5: 4-hydroxythreonine-4-phosphate dehydrogenase (EC 1.1.1.262). Genes: pdxA (HMPREF9444_00669, E8LIZ6)
  4-(phosphooxy)-L-threonine + NAD(+) = 3-amino-2-oxopropyl phosphate + CO2 + NADH [RHEA:32275]
Step 5 of 5: pyridoxine 5'-phosphate synthase (EC 2.6.99.2). Genes: pdxJ (HMPREF9444_01142, E8LKA4)
  3-amino-2-oxopropyl phosphate + 1-deoxy-D-xylulose 5-phosphate = pyridoxine 5'-phosphate + phosphate + 2 H2O + H(+) [RHEA:15265]
